# Purine metabolism - Anaerotignum sp. MB30-C6
KEGG pathway anv00230
Organism: Anaerotignum sp. MB30-C6 (Prokaryotes > Bacteria > Clostridia > Anaerotignum)
Derived from the reference map by orthology, which does not show that the pathway is active here.
Class: Metabolism > Nucleotide metabolism

De novo purine biosynthesis, PRPP + glutamine => IMP (module M00048, partly present)
1) 5-Phospho-alpha-D-ribose 1-diphosphate + L-Glutamine => 5-Phosphoribosylamine. 5-Phosphoribosylamine + Diphosphate + L-Glutamate <=> L-Glutamine + 5-Phospho-alpha-D-ribose 1-diphosphate + H2O (R01072, EC 2.4.2.14). Catalysed by amidophosphoribosyltransferase: purF (RBQ60_03300).
2) 5-Phosphoribosylamine => 5'-Phosphoribosylglycinamide. ATP + 5-Phosphoribosylamine + Glycine <=> ADP + Orthophosphate + 5'-Phosphoribosylglycinamide (R04144, EC 6.3.4.13). Catalysed by phosphoribosylamine---glycine ligase: purD (RBQ60_03330).
3) 5'-Phosphoribosylglycinamide => 5'-Phosphoribosyl-N-formylglycinamide. 10-Formyltetrahydrofolate + 5'-Phosphoribosylglycinamide <=> Tetrahydrofolate + 5'-Phosphoribosyl-N-formylglycinamide (R04325, EC 2.1.2.2). Catalysed by phosphoribosylglycinamide formyltransferase 1: purN (RBQ60_03310).
4) 5'-Phosphoribosyl-N-formylglycinamide => 2-(Formamido)-N1-(5'-phosphoribosyl)acetamidine. ATP + 5'-Phosphoribosyl-N-formylglycinamide + L-Glutamine + H2O <=> ADP + Orthophosphate + 2-(Formamido)-N1-(5'-phosphoribosyl)acetamidine + L-Glutamate (R04463, EC 6.3.5.3). Catalysed by phosphoribosylformylglycinamidine synthase: RBQ60_03335.
5) 2-(Formamido)-N1-(5'-phosphoribosyl)acetamidine => Aminoimidazole ribotide. ATP + 2-(Formamido)-N1-(5'-phosphoribosyl)acetamidine <=> ADP + Orthophosphate + Aminoimidazole ribotide (R04208, EC 6.3.3.1). Catalysed by phosphoribosylformylglycinamidine cyclo-ligase: purM (RBQ60_03305).
6) Aminoimidazole ribotide => 5-Carboxyamino-1-(5-phospho-D-ribosyl)imidazole. Reaction R07404. No gene is listed for this step.
7) 5-Carboxyamino-1-(5-phospho-D-ribosyl)imidazole <=> 1-(5-Phospho-D-ribosyl)-5-amino-4-imidazolecarboxylate (R07405, EC 5.4.99.18). Catalysed by 5-(carboxyamino)imidazole ribonucleotide mutase: purE (RBQ60_03290).
8) 1-(5-Phospho-D-ribosyl)-5-amino-4-imidazolecarboxylate <=> 1-(5'-Phosphoribosyl)-5-amino-4-(N-succinocarboxamide)-imidazole. ATP + 1-(5-Phospho-D-ribosyl)-5-amino-4-imidazolecarboxylate + L-Aspartate <=> ADP + Orthophosphate + 1-(5'-Phosphoribosyl)-5-amino-4-(N-succinocarboxamide)-imidazole (R04591, EC 6.3.2.6). Catalysed by phosphoribosylaminoimidazole-succinocarboxamide synthase: RBQ60_03295.
9) 1-(5'-Phosphoribosyl)-5-amino-4-(N-succinocarboxamide)-imidazole <=> 1-(5'-Phosphoribosyl)-5-amino-4-imidazolecarboxamide. 1-(5'-Phosphoribosyl)-5-amino-4-(N-succinocarboxamide)-imidazole <=> Fumarate + 1-(5'-Phosphoribosyl)-5-amino-4-imidazolecarboxamide (R04559, EC 4.3.2.2). Catalysed by adenylosuccinate lyase: purB (RBQ60_03320).
10) 1-(5'-Phosphoribosyl)-5-amino-4-imidazolecarboxamide => 1-(5'-Phosphoribosyl)-5-formamido-4-imidazolecarboxamide. 10-Formyltetrahydrofolate + 1-(5'-Phosphoribosyl)-5-amino-4-imidazolecarboxamide <=> Tetrahydrofolate + 1-(5'-Phosphoribosyl)-5-formamido-4-imidazolecarboxamide (R04560, EC 2.1.2.3). Catalysed by phosphoribosylaminoimidazolecarboxamide formyltransferase / IMP cyclohydrolase: RBQ60_03325.
11) 1-(5'-Phosphoribosyl)-5-formamido-4-imidazolecarboxamide <=> IMP. IMP + H2O <=> 1-(5'-Phosphoribosyl)-5-formamido-4-imidazolecarboxamide (R01127, EC 3.5.4.10). Catalysed by phosphoribosylaminoimidazolecarboxamide formyltransferase / IMP cyclohydrolase: RBQ60_03325.

Guanine ribonucleotide biosynthesis, IMP => GDP,GTP (module M00050, partly present)
1) IMP => Xanthosine 5'-phosphate. IMP + NAD+ + H2O <=> Xanthosine 5'-phosphate + NADH + H+ (R01130, EC 1.1.1.205). Catalysed by IMP dehydrogenase: RBQ60_00280.
2) Xanthosine 5'-phosphate => GMP. ATP + Xanthosine 5'-phosphate + Ammonia <=> AMP + Diphosphate + GMP (R01230, EC 6.3.5.2). Catalysed by GMP synthase (glutamine-hydrolysing): guaA (RBQ60_05750). Alternatively: ATP + Xanthosine 5'-phosphate + L-Glutamine + H2O <=> AMP + Diphosphate + GMP + L-Glutamate (R01231, EC 6.3.5.2). Catalysed by GMP synthase (glutamine-hydrolysing): guaA.
3) GMP <=> GDP. ATP + GMP <=> ADP + GDP (R00332, EC 2.7.4.8). Catalysed by guanylate kinase: gmk (RBQ60_11415).
4) GDP <=> GTP. Reaction R00330. No gene is listed for this step.

Adenine ribonucleotide degradation, AMP => Urate (module M00958, partly present)
1) AMP => IMP. Reaction R00181. No gene is listed for this step.
2) IMP => Inosine. IMP + H2O <=> Inosine + Orthophosphate (R01126, EC 3.1.3.5). Catalysed by 5'-nucleotidase / UDP-sugar diphosphatase: RBQ60_10625.
3) From the substrate of step 1: AMP => Adenosine. AMP + H2O <=> Adenosine + Orthophosphate (R00183, EC 3.1.3.5). Catalysed by 5'-nucleotidase / UDP-sugar diphosphatase: RBQ60_10625.
4) Adenosine => Inosine. Adenosine + H2O <=> Inosine + Ammonia (R01560, EC 3.5.4.4). Catalysed by adenosine deaminase: add (RBQ60_13540); purine-nucleoside/S-methyl-5'-thioadenosine phosphorylase / adenosine deaminase: pgeF (RBQ60_01855).
5) Inosine <=> Hypoxanthine. Inosine + Orthophosphate <=> Hypoxanthine + alpha-D-Ribose 1-phosphate (R01863, EC 2.4.2.1). Catalysed by purine-nucleoside phosphorylase: deoD (RBQ60_00855); purine-nucleoside/S-methyl-5'-thioadenosine phosphorylase / adenosine deaminase: pgeF.
6) Hypoxanthine => Xanthine. Reaction R01768 or R01769. No gene is listed for this step.
7) Xanthine => Urate. Reaction R02103 or R02107. No gene is listed for this step.

Adenine ribonucleotide biosynthesis, IMP => ADP,ATP (module M00049, partly present)
1) IMP => N6-(1,2-Dicarboxyethyl)-AMP. GTP + IMP + L-Aspartate <=> GDP + Orthophosphate + N6-(1,2-Dicarboxyethyl)-AMP (R01135, EC 6.3.4.4). Catalysed by adenylosuccinate synthase: RBQ60_10035.
2) N6-(1,2-Dicarboxyethyl)-AMP => AMP. N6-(1,2-Dicarboxyethyl)-AMP <=> Fumarate + AMP (R01083, EC 4.3.2.2). Catalysed by adenylosuccinate lyase: purB.
3) AMP <=> ADP. ATP + AMP <=> 2 ADP (R00127, EC 2.7.4.3). Catalysed by adenylate kinase: RBQ60_12310.
4) ADP <=> ATP. Reaction R00331. No gene is listed for this step.

Guanine ribonucleotide degradation, GMP => Urate (module M00959, partly present)
1) GMP => Guanosine. GMP + H2O <=> Guanosine + Orthophosphate (R01227, EC 3.1.3.5). Catalysed by 5'-nucleotidase / UDP-sugar diphosphatase: RBQ60_10625.
2) Guanosine <=> Guanine. Guanosine + Orthophosphate <=> Guanine + alpha-D-Ribose 1-phosphate (R02147, EC 2.4.2.1). Catalysed by purine-nucleoside phosphorylase: deoD; purine-nucleoside/S-methyl-5'-thioadenosine phosphorylase / adenosine deaminase: pgeF.
3) Guanine => Xanthine. Reaction R01676. No gene is listed for this step.
4) Xanthine => Urate. Reaction R02103 or R02107. No gene is listed for this step.

Further reactions
D-Ribose 5-phosphate => 5-Phospho-alpha-D-ribose 1-diphosphate. ATP + D-Ribose 5-phosphate <=> AMP + 5-Phospho-alpha-D-ribose 1-diphosphate (R01049, EC 2.7.6.1). Catalysed by ribose-phosphate pyrophosphokinase: RBQ60_01735.
1-(5'-Phosphoribosyl)-5-amino-4-imidazolecarboxamide <=> 5-Amino-4-imidazolecarboxyamide. 1-(5'-Phosphoribosyl)-5-amino-4-imidazolecarboxamide + Diphosphate <=> 5-Amino-4-imidazolecarboxyamide + 5-Phospho-alpha-D-ribose 1-diphosphate (R04378, EC 2.4.2.7). Catalysed by adenine phosphoribosyltransferase: RBQ60_12900.
Hypoxanthine => IMP. IMP + Diphosphate <=> Hypoxanthine + 5-Phospho-alpha-D-ribose 1-diphosphate (R01132, EC 2.4.2.8). Catalysed by hypoxanthine phosphoribosyltransferase: hpt (RBQ60_13660).
Adenine <=> Deoxyadenosine. Deoxyadenosine + Orthophosphate <=> Adenine + 2-Deoxy-D-ribose 1-phosphate (R02557, EC 2.4.2.1). Catalysed by purine-nucleoside phosphorylase: deoD.
dAMP <=> dADP. ATP + dAMP <=> ADP + dADP (R01547, EC 2.7.4.3). Catalysed by adenylate kinase: RBQ60_12310.
dAMP <=> Deoxyadenosine. dAMP + H2O <=> Deoxyadenosine + Orthophosphate (R02088, EC 3.1.3.5). Catalysed by 5'-nucleotidase / UDP-sugar diphosphatase: RBQ60_10625.
Deoxyadenosine => Deoxyinosine. Deoxyadenosine + H2O <=> Deoxyinosine + Ammonia (R02556, EC 3.5.4.4). Catalysed by adenosine deaminase: add.
Deoxyinosine <=> Hypoxanthine. Deoxyinosine + Orthophosphate <=> Hypoxanthine + 2-Deoxy-D-ribose 1-phosphate (R02748, EC 2.4.2.1). Catalysed by purine-nucleoside phosphorylase: deoD.
AMP <=> Adenine. AMP + Diphosphate <=> Adenine + 5-Phospho-alpha-D-ribose 1-diphosphate (R00190, EC 2.4.2.7). Catalysed by adenine phosphoribosyltransferase: RBQ60_12900.
Adenosine <=> Adenine. Adenosine + Orthophosphate <=> Adenine + alpha-D-Ribose 1-phosphate (R01561, EC 2.4.2.1). Catalysed by purine-nucleoside phosphorylase: deoD; purine-nucleoside/S-methyl-5'-thioadenosine phosphorylase / adenosine deaminase: pgeF.
Xanthine => Xanthosine 5'-phosphate. Xanthosine 5'-phosphate + Diphosphate <=> Xanthine + 5-Phospho-alpha-D-ribose 1-diphosphate (R02142, EC 2.4.2.22, 2.4.2.8). Catalysed by hypoxanthine phosphoribosyltransferase: hpt; xanthine phosphoribosyltransferase: RBQ60_01305.
Xanthosine 5'-phosphate => Xanthosine. Xanthosine 5'-phosphate + H2O <=> Xanthosine + Orthophosphate (R02719, EC 3.1.3.5). Catalysed by 5'-nucleotidase / UDP-sugar diphosphatase: RBQ60_10625.
Xanthosine <=> Xanthine. Xanthosine + Orthophosphate <=> Xanthine + alpha-D-Ribose 1-phosphate (R02297, EC 2.4.2.1). Catalysed by purine-nucleoside phosphorylase: deoD.
ATP => ADP. ATP + H2O <=> ADP + Orthophosphate (R00086, EC 3.6.1.15). Catalysed by nucleoside-triphosphatase: RBQ60_08860.
ATP => AMP. ATP + H2O <=> AMP + Diphosphate (R00087, EC 3.6.1.9). Catalysed by nucleoside triphosphate diphosphatase: mazG (RBQ60_14745).
ATP => 3',5'-Cyclic AMP. ATP <=> 3',5'-Cyclic AMP + Diphosphate (R00089, EC 4.6.1.1). Catalysed by adenylate cyclase: RBQ60_02125.
ATP => dATP. ATP + Formate <=> dATP + CO2 + H2O (R11634, EC 1.1.98.6). Catalysed by ribonucleoside-triphosphate reductase (formate): nrdD (RBQ60_14775), RBQ60_13465.
Guanine => GMP. GMP + Diphosphate <=> Guanine + 5-Phospho-alpha-D-ribose 1-diphosphate (R01229, EC 2.4.2.22, 2.4.2.8). Catalysed by hypoxanthine phosphoribosyltransferase: hpt; xanthine phosphoribosyltransferase: RBQ60_01305.
dGTP => dGMP. dGTP + H2O <=> dGMP + Diphosphate (R01855, EC 3.6.1.-). Catalysed by XTP/dITP diphosphohydrolase: RBQ60_13385.
dGMP <=> Deoxyguanosine. dGMP + H2O <=> Deoxyguanosine + Orthophosphate (R01968, EC 3.1.3.5). Catalysed by 5'-nucleotidase / UDP-sugar diphosphatase: RBQ60_10625.
dGMP <=> dGDP. ATP + dGMP <=> ADP + dGDP (R02090, EC 2.7.4.8). Catalysed by guanylate kinase: gmk.
N6-Succino-2-amino-2'-deoxyadenylate => dZMP. N6-Succino-2-amino-2'-deoxyadenylate <=> dZMP + Fumarate (R12851, EC 4.3.2.2). Catalysed by adenylosuccinate lyase: purB.
dZMP => dZDP. dZMP + ATP <=> dZDP + ADP (R12852, EC 2.7.4.8). Catalysed by guanylate kinase: gmk.
Deoxyguanosine <=> Guanine. Deoxyguanosine + Orthophosphate <=> Guanine + 2-Deoxy-D-ribose 1-phosphate (R01969, EC 2.4.2.1). Catalysed by purine-nucleoside phosphorylase: deoD.
dGTP => Deoxyguanosine. dGTP + H2O <=> Deoxyguanosine + Triphosphate (R01856, EC 3.1.5.1). Catalysed by dGTPase: RBQ60_00740.
GTP => GMP. GTP + H2O <=> GMP + Diphosphate (R00426, EC 3.6.1.9). Catalysed by nucleoside triphosphate diphosphatase: mazG.
GTP => Guanosine 3'-diphosphate 5'-triphosphate. ATP + GTP <=> AMP + Guanosine 3'-diphosphate 5'-triphosphate (R00429, EC 2.7.6.5). Catalysed by GTP diphosphokinase / guanosine-3',5'-bis(diphosphate) 3'-diphosphatase: RBQ60_12855; GTP pyrophosphokinase: RBQ60_12485, RBQ60_12700.
Guanosine 3',5'-bis(diphosphate) <=> GDP. Guanosine 3',5'-bis(diphosphate) + H2O <=> GDP + Diphosphate (R00336, EC 3.1.7.2). Catalysed by GTP diphosphokinase / guanosine-3',5'-bis(diphosphate) 3'-diphosphatase: RBQ60_12855.
GTP => 3',5'-Cyclic GMP. GTP <=> 3',5'-Cyclic GMP + Diphosphate (R00434, EC 4.6.1.1). Catalysed by adenylate cyclase: RBQ60_02125.
GTP => dGTP. GTP + Formate <=> dGTP + CO2 + H2O (R11633, EC 1.1.98.6). Catalysed by ribonucleoside-triphosphate reductase (formate): nrdD, RBQ60_13465.
ITP => IMP. ITP + H2O <=> IMP + Diphosphate (R00720, EC 3.6.1.66). Catalysed by XTP/dITP diphosphohydrolase: RBQ60_13385; nucleoside triphosphate diphosphatase: mazG.
ADP-ribose => D-Ribose 5-phosphate. ADP-ribose + H2O <=> AMP + D-Ribose 5-phosphate (R01054, EC 3.6.1.13, 3.6.1.-). Catalysed by ADP-ribose diphosphatase: RBQ60_02980.
alpha-D-Ribose 1-phosphate <=> D-Ribose 5-phosphate (R01057, EC 5.4.2.2, 5.4.2.7). Catalysed by phosphoglucomutase: RBQ60_01005; phosphopentomutase: RBQ60_11595.
XTP => Xanthosine 5'-phosphate. XTP + H2O <=> Xanthosine 5'-phosphate + Diphosphate (R02720, EC 3.6.1.66). Catalysed by XTP/dITP diphosphohydrolase: RBQ60_13385.
dITP => 2'-Deoxyinosine 5'-phosphate. dITP + H2O <=> 2'-Deoxyinosine 5'-phosphate + Diphosphate (R03531, EC 3.6.1.66). Catalysed by XTP/dITP diphosphohydrolase: RBQ60_13385.

Modules complete in this genome
PRPP biosynthesis, ribose-5P => PRPP (M00005)
